# Lipoic acid metabolism - Proteiniborus sp. MB09-C3
KEGG pathway prom00785
Organism: Proteiniborus sp. MB09-C3 (Prokaryotes > Bacteria > Clostridia > Proteiniborus)
Projected from a reference pathway through KEGG orthologs, so not all of it need apply to this organism.
Only part of this genome's gene assignments is listed here.
Class: Metabolism > Metabolism of cofactors and vitamins

Pyruvate oxidation, pyruvate => acetyl-CoA (module M00307, complete in this genome)
1) Pyruvate + Thiamin diphosphate => 2-(alpha-Hydroxyethyl)thiamine diphosphate. Pyruvate + Thiamin diphosphate <=> 2-(alpha-Hydroxyethyl)thiamine diphosphate + CO2 (R00014, EC 1.2.4.1). Catalysed by pyruvate dehydrogenase E1 component subunit alpha: pdhA (QO263_06715); pyruvate dehydrogenase E1 component subunit beta: QO263_06720.
2) 2-(alpha-Hydroxyethyl)thiamine diphosphate + Enzyme N6-(lipoyl)lysine <=> [Dihydrolipoyllysine-residue acetyltransferase] S-acetyldihydrolipoyllysine + Thiamin diphosphate (R03270, EC 1.2.4.1). Catalysed by pyruvate dehydrogenase E1 component subunit alpha: pdhA; pyruvate dehydrogenase E1 component subunit beta: QO263_06720.
3) [Dihydrolipoyllysine-residue acetyltransferase] S-acetyldihydrolipoyllysine => Acetyl-CoA + Enzyme N6-(dihydrolipoyl)lysine. Acetyl-CoA + Enzyme N6-(dihydrolipoyl)lysine <=> CoA + [Dihydrolipoyllysine-residue acetyltransferase] S-acetyldihydrolipoyllysine (R02569, EC 2.3.1.12). Catalysed by pyruvate dehydrogenase E2 component (dihydrolipoyllysine-residue acetyltransferase): QO263_06725.
* Alternative to steps 1-3: Pyruvate => Acetyl-CoA. Pyruvate + CoA + NAD+ <=> Acetyl-CoA + CO2 + NADH + H+ (R00209, EC 1.2.1.104). Catalysed by pyruvate dehydrogenase E1 component subunit alpha: pdhA; pyruvate dehydrogenase E1 component subunit beta: QO263_06720; dihydrolipoyl dehydrogenase: lpdA (QO263_06730); pyruvate dehydrogenase E2 component (dihydrolipoyllysine-residue acetyltransferase): QO263_06725. Alternatively: 2 Reduced ferredoxin + Acetyl-CoA + CO2 + 2 H+ <=> 2 Oxidized ferredoxin + Pyruvate + CoA (R01196, EC 1.2.7.1). Catalysed by pyruvate-ferredoxin/flavodoxin oxidoreductase: nifJ (QO263_07245), nifJ (QO263_16250). Alternatively: Pyruvate + CoA + Oxidized flavodoxin <=> Acetyl-CoA + CO2 + Reduced flavodoxin (R10866, EC 1.2.8.1). Catalysed by pyruvate-ferredoxin/flavodoxin oxidoreductase: nifJ.
4) Enzyme N6-(dihydrolipoyl)lysine <=> Enzyme N6-(lipoyl)lysine. Enzyme N6-(dihydrolipoyl)lysine + NAD+ <=> Enzyme N6-(lipoyl)lysine + NADH + H+ (R07618, EC 1.8.1.4). Catalysed by dihydrolipoyl dehydrogenase: lpdA.

Glycine cleavage system (module M00621, complete in this genome)
1) Glycine + Lipoylprotein <=> [Protein]-S8-aminomethyldihydrolipoyllysine + CO2 (R03425, EC 1.4.4.2). Catalysed by glycine cleavage system P protein (glycine dehydrogenase) subunit 1: gcvPA (QO263_02660), gcvPA (QO263_04930), gcvPA (QO263_16315); glycine cleavage system P protein (glycine dehydrogenase) subunit 2: gcvPB (QO263_02665), gcvPB (QO263_04935), gcvPB (QO263_16310).
2) [Protein]-S8-aminomethyldihydrolipoyllysine + Tetrahydrofolate <=> Dihydrolipoylprotein + 5,10-Methylenetetrahydrofolate + Ammonia (R04125, EC 2.1.2.10). Catalysed by glycine cleavage system T protein (aminomethyltransferase): gcvT (QO263_02650).
3) Dihydrolipoylprotein <=> Lipoylprotein. Dihydrolipoylprotein + NAD+ <=> Lipoylprotein + NADH + H+ (R03815, EC 1.8.1.4). Catalysed by dihydrolipoyl dehydrogenase: lpdA.
4) From the substrate of step 2: Glycine + Tetrahydrofolate => Ammonia + 5,10-Methylenetetrahydrofolate. Glycine + Tetrahydrofolate + NAD+ <=> 5,10-Methylenetetrahydrofolate + Ammonia + CO2 + NADH + H+ (R01221, EC 1.4.1.27). Catalysed by glycine cleavage system P protein (glycine dehydrogenase) subunit 1: gcvPA; glycine cleavage system P protein (glycine dehydrogenase) subunit 2: gcvPB; dihydrolipoyl dehydrogenase: lpdA; glycine cleavage system T protein (aminomethyltransferase): gcvT; glycine cleavage system H protein: gcvH (QO263_02655).

Further reactions
* (R)-Lipoate => Lipoyl-AMP. ATP + (R)-Lipoate <=> Diphosphate + Lipoyl-AMP (R07770, EC 6.3.1.20). Catalysed by lipoate---protein ligase: QO263_06800.
* Octanoic acid => [Lipoyl-carrier protein E2]-N6-octanoyl-L-lysine. ATP + Octanoic acid + Lipoyl-carrier protein E2 <=> [Lipoyl-carrier protein E2]-N6-octanoyl-L-lysine + AMP + Diphosphate (R12429, EC 6.3.1.20). Catalysed by lipoate---protein ligase: QO263_06800.
* (R)-Lipoate => Lipoylprotein. ATP + (R)-Lipoate + Glycine cleavage system H <=> Lipoylprotein + AMP + Diphosphate (R12433, EC 6.3.1.20). Catalysed by lipoate---protein ligase: QO263_06800.
* Dihydrolipoate => Dihydrolipoyl-AMP. ATP + Dihydrolipoate <=> Dihydrolipoyl-AMP + Diphosphate (R12434). Catalysed by lipoate---protein ligase: QO263_06800.
* (R)-Lipoate => Enzyme N6-(lipoyl)lysine. ATP + (R)-Lipoate + Lipoyl-carrier protein E2 <=> Enzyme N6-(lipoyl)lysine + AMP + Diphosphate (R12449, EC 6.3.1.20). Catalysed by lipoate---protein ligase: QO263_06800.

Modules complete in this genome
* Glycine cleavage system (M00621)
* Pyruvate oxidation, pyruvate => acetyl-CoA (M00307)
